Organism: Litorivivens lipolytica. Proteins placed by automatic annotation (unreviewed entries).

Member: anhydro-N-acetylmuramic acid kinase (EC 2.7.1.170). Genes: anmK (FHR99_002437, A0A7W4W650)
  1,6-anhydro-N-acetyl-beta-muramate + ATP + H2O = N-acetyl-D-muramate 6-phosphate + ADP + H(+) [RHEA:24952]
Member: UDP-N-acetylmuramate L-alanyl-gamma-D-glutamyl-meso-2,6-diaminoheptanedioate ligase (EC 6.3.2.45). Genes: mpl (FHR99_002170, A0A7W4W5N9)
  UDP-N-acetyl-alpha-D-muramate + L-alanyl-gamma-D-glutamyl-meso-2,6-diaminopimelate + ATP = UDP-N-acetyl-alpha-D-muramoyl-L-alanyl-gamma-D-glutamyl-meso-2,6-diaminopimelate + ADP + phosphate + H(+) [RHEA:29563]

Pathway: peptidoglycan recycling (cell wall biogenesis) in Litorivivens lipolytica.
